Benzoate degradation - Mycobacterium senriense
KEGG pathway mser00362
Organism: Mycobacterium senriense (Prokaryotes > Bacteria > Actinomycetota > Mycobacterium)
Genes are placed on KEGG's reference pathway by orthology. The organism may not use every step.
Only part of this genome's gene assignments is listed here.
Class: Metabolism > Xenobiotics biodegradation and metabolism

Reactions:
  2-Hydroxycyclohexane-1-carbonyl-CoA => 2-Oxocyclohexane-1-carbonyl-CoA. 2-Hydroxycyclohexane-1-carbonyl-CoA + NAD+ <=> 2-Oxocyclohexane-1-carbonyl-CoA + NADH + H+ (R05582, EC 1.1.1.-). Catalysed by 2-hydroxycyclohexanecarboxyl-CoA dehydrogenase: MTY59_18650.
  2-Hydroxy-2,4-pentadienoate => 4-Hydroxy-2-oxopentanoate. 2-Hydroxy-2,4-pentadienoate + H2O <=> 4-Hydroxy-2-oxopentanoate (R02601, EC 4.2.1.80). Catalysed by 2-keto-4-pentenoate hydratase: hsaE (MTY59_24660).
  4-Hydroxy-2-oxopentanoate => Acetaldehyde + Pyruvate. Acetaldehyde + Pyruvate <=> 4-Hydroxy-2-oxopentanoate (R00750, EC 4.1.3.39). Catalysed by 4-hydroxy 2-oxovalerate aldolase: bphI-2 (MTY59_24680).
  3,4-Dihydroxybenzoate => 3-Carboxy-cis,cis-muconate. 3,4-Dihydroxybenzoate + Oxygen <=> 3-Carboxy-cis,cis-muconate (R01631, EC 1.13.11.3). Catalysed by protocatechuate 3,4-dioxygenase, alpha subunit: pcaG (MTY59_50900); protocatechuate 3,4-dioxygenase, beta subunit: pcaH (MTY59_50910).
  3-Carboxy-cis,cis-muconate => 2-Carboxy-2,5-dihydro-5-oxofuran-2-acetate. 2-Carboxy-2,5-dihydro-5-oxofuran-2-acetate <=> 3-Carboxy-cis,cis-muconate (R03307, EC 5.5.1.2). Catalysed by 3-carboxy-cis,cis-muconate cycloisomerase: pcaB (MTY59_50890).
  2-Carboxy-2,5-dihydro-5-oxofuran-2-acetate <=> 2-Oxo-2,3-dihydrofuran-5-acetate. 2-Carboxy-2,5-dihydro-5-oxofuran-2-acetate <=> 2-Oxo-2,3-dihydrofuran-5-acetate + CO2 (R03470, EC 4.1.1.44). Catalysed by 4-carboxymuconolactone decarboxylase: MTY59_01180.
  3-Hydroxypimeloyl-CoA => 3-Oxopimeloyl-CoA. 3-Hydroxypimeloyl-CoA + NAD+ <=> 3-Oxopimeloyl-CoA + NADH + H+ (R05305, EC 1.1.1.35). Catalysed by 3-hydroxyacyl-CoA dehydrogenase / enoyl-CoA hydratase / 3-hydroxybutyryl-CoA epimerase: fadB (MTY59_27710).
  Glutaryl-CoA => Crotonoyl-CoA. Glutaryl-CoA + Electron-transferring flavoprotein <=> Crotonoyl-CoA + Reduced electron-transferring flavoprotein + CO2 (R02488, EC 1.3.8.6). Catalysed by glutaryl-CoA dehydrogenase: fadE7 (MTY59_09980).
  Crotonoyl-CoA => (S)-3-Hydroxybutanoyl-CoA. (S)-3-Hydroxybutanoyl-CoA <=> Crotonoyl-CoA + H2O (R03026, EC 4.2.1.17). Catalysed by enoyl-CoA hydratase: echA17 (MTY59_00520), echA8 (MTY59_30160), echA14 (MTY59_34350), echA12 (MTY59_48700); 3-hydroxyacyl-CoA dehydrogenase / enoyl-CoA hydratase / 3-hydroxybutyryl-CoA epimerase: fadB.
  (S)-3-Hydroxybutanoyl-CoA => Acetoacetyl-CoA. (S)-3-Hydroxybutanoyl-CoA + NADP+ <=> Acetoacetyl-CoA + NADPH + H+ (R01976, EC 1.1.1.157). Catalysed by 3-hydroxybutyryl-CoA dehydrogenase: fadB2 (MTY59_09060).
  Acetoacetyl-CoA => Acetyl-CoA. 2 Acetyl-CoA <=> CoA + Acetoacetyl-CoA (R00238, EC 2.3.1.9). Catalysed by acetyl-CoA C-acetyltransferase: atoB (MTY59_16270), MTY59_17020, MTY59_27700, MTY59_28790, fadA3 (MTY59_30190), MTY59_37020.
